Prephenate biosynthesis in Pseudoselenomonas ruminantium

Class: Metabolic intermediate biosynthesis. Proteins placed by automatic annotation (unreviewed entries).

Sub-pathway: prephenate from chorismate
Step 1 of 1: chorismate mutase (EC 5.4.99.5). Genes: SAMN02910323_2168 (A0A1K1PTK4)
  chorismate = prephenate [RHEA:13897]
